L-isoleucine biosynthesis in Oryza sativa Indica Group

Class: Amino-acid biosynthesis. Proteins placed by automatic annotation (unreviewed entries).

Sub-pathway: 2-oxobutanoate from L-threonine
Step 1 of 1: threonine ammonia-lyase (EC 4.3.1.19). Genes: OsI_13266 (B8AQE4)
  L-threonine = 2-oxobutanoate + NH4(+) [RHEA:22108]

Sub-pathway: L-isoleucine from 2-oxobutanoate
Step 1 of 4: acetolactate synthase (EC 2.2.1.6). Genes: OsI_15664 (A2XSS8), OsI_15666 (A2XST3)
  2 pyruvate + H(+) = (2S)-2-acetolactate + CO2 [RHEA:25249]
Step 2 of 4: ketol-acid reductoisomerase (NADP(+)) (EC 1.1.1.86); ketol-acid reductoisomerase [NAD(P)(+)] (EC 1.1.1.383). Genes: OsI_03093 (A2WTA6), OsI_21076 (B8AWV4)
  (2R)-2,3-dihydroxy-3-methylbutanoate + NADP(+) = (2S)-2-acetolactate + NADPH + H(+) [RHEA:22068]
  (2R,3R)-2,3-dihydroxy-3-methylpentanoate + NADP(+) = (S)-2-ethyl-2-hydroxy-3-oxobutanoate + NADPH + H(+) [RHEA:13493]
Step 3 of 4: dihydroxy-acid dehydratase (EC 4.2.1.9). Genes: OsI_30268 (A2YY43)
  (2R)-2,3-dihydroxy-3-methylbutanoate = 3-methyl-2-oxobutanoate + H2O [RHEA:24809]
  (2R,3R)-2,3-dihydroxy-3-methylpentanoate = (S)-3-methyl-2-oxopentanoate + H2O [RHEA:27694]

Not placed at a step:
Other members. Genes: A6N0E0, OsI_08011 (B8AFH3), OsI_35716 (B8BJX9)
